3-deoxy-D-manno-octulosonate biosynthesis in Candidatus Thiodictyon syntrophicum

Class: Carbohydrate biosynthesis. Proteins placed by automatic annotation (unreviewed entries).

Sub-pathway: 3-deoxy-D-manno-octulosonate from D-ribulose 5-phosphate
Step 2 of 3: 3-deoxy-8-phosphooctulonate synthase (EC 2.5.1.55). Genes: kdsA (THSYN_20240, A0A2K8UHA0)
  D-arabinose 5-phosphate + phosphoenolpyruvate + H2O = 3-deoxy-alpha-D-manno-2-octulosonate-8-phosphate + phosphate [RHEA:14053]
